A KEGG organism pathway
Organism: Kutzneria albida (Prokaryotes > Bacteria > Actinomycetota > Kutzneria)
The steps and any description are KEGG's general ones. This genome's genes are matched to them by orthology.

## Reactions
* 2-Oxo-3-hydroxy-4-phosphobutanoate <=> O-Phospho-4-hydroxy-L-threonine. O-Phospho-4-hydroxy-L-threonine + 2-Oxoglutarate <=> 2-Oxo-3-hydroxy-4-phosphobutanoate + L-Glutamate (R05085, EC 2.6.1.52). Catalysed by phosphoserine aminotransferase: KALB_601.
* Pyridoxine phosphate => Pyridoxal phosphate. Pyridoxine phosphate + Oxygen <=> Hydrogen peroxide + Pyridoxal phosphate (R00278, EC 1.4.3.5). Catalysed by pyridoxamine 5'-phosphate oxidase: KALB_610.
* D-Ribose 5-phosphate + D-Glyceraldehyde 3-phosphate + L-Glutamine => Pyridoxal phosphate. D-Ribose 5-phosphate + D-Glyceraldehyde 3-phosphate + L-Glutamine <=> Pyridoxal phosphate + L-Glutamate + 3 H2O + Orthophosphate (R10089, EC 4.3.3.6). Catalysed by pyridoxal 5'-phosphate synthase pdxS subunit: KALB_6617; pyridoxal 5'-phosphate synthase pdxT subunit: KALB_6610.
* O-Phospho-4-hydroxy-L-threonine => 4-Hydroxy-L-threonine. O-Phospho-4-hydroxy-L-threonine + H2O <=> 4-Hydroxy-L-threonine + Orthophosphate (R05086, EC 4.2.3.1). Catalysed by threonine synthase: KALB_7628, KALB_1867, KALB_1634.
* Pyridoxine <=> Pyridoxal. Pyridoxine + NADP+ <=> Pyridoxal + NADPH + H+ (R01708, EC 1.1.1.65). Catalysed by pyridoxine 4-dehydrogenase: KALB_4092, KALB_4378, KALB_8375.
* Pyridoxine <=> Pyridoxal. Pyridoxine + Oxygen <=> Pyridoxal + Hydrogen peroxide (R01711, EC 1.4.3.5). Catalysed by pyridoxamine 5'-phosphate oxidase: KALB_610.
* Pyridoxamine phosphate => Pyridoxal phosphate. Pyridoxamine phosphate + H2O + Oxygen <=> Pyridoxal phosphate + Ammonia + Hydrogen peroxide (R00277, EC 1.4.3.5). Catalysed by pyridoxamine 5'-phosphate oxidase: KALB_610.
* Pyridoxamine <=> Pyridoxal. Pyridoxamine + H2O + Oxygen <=> Pyridoxal + Ammonia + Hydrogen peroxide (R01710, EC 1.4.3.5). Catalysed by pyridoxamine 5'-phosphate oxidase: KALB_610.

This pathway is Vitamin B6 metabolism - Kutzneria albida.
KEGG pathway kal00750
Class: Metabolism > Metabolism of cofactors and vitamins

## Modules complete in this genome
* Pyridoxal phosphate biosynthesis, R5P + glyceraldehyde-3P + glutamine => pyridoxal-P (M00916)
